Organism: Marinobacter nauticus. Proteins placed by automatic annotation (unreviewed entries).

Sub-pathway: UDP-N-acetyl-alpha-D-glucosamine from N-acetyl-alpha-D-glucosamine 1-phosphate
Step 1 of 1: UDP-N-acetylglucosamine diphosphorylase (EC 2.7.7.23); glucosamine-1-phosphate N-acetyltransferase (EC 2.3.1.157). Genes: glmU (BEE62_00850, A0A1M2UU08)
  N-acetyl-alpha-D-glucosamine 1-phosphate + UTP + H(+) = UDP-N-acetyl-alpha-D-glucosamine + diphosphate [RHEA:13509]
  alpha-D-glucosamine 1-phosphate + acetyl-CoA = N-acetyl-alpha-D-glucosamine 1-phosphate + CoA + H(+) [RHEA:13725]

Pathway: UDP-N-acetyl-alpha-D-glucosamine biosynthesis (nucleotide-sugar biosynthesis) in Marinobacter nauticus.
